A KEGG organism pathway
Organism: Desulfonema limicola (Prokaryotes > Bacteria > Thermodesulfobacteriota > Desulfonema)
Genes are placed on KEGG's reference pathway by orthology. The organism may not use every step.

Genes
- dnl_14800: Putative acyltransferase [K03818; EC 2.3.1.-]
- dnl_56540: Glycosyltransferase, family I [K16703; EC 2.4.-.-]
- dnl_57430: Glycosyl transferase, family IV [K02851; EC 2.7.8.33, 2.7.8.35]
- dnl_14960: Glycosyl transferase, family IV [K02851; EC 2.7.8.33, 2.7.8.35]
- wecA (dnl_17370): Decaprenyl-phosphate N-acetylglucosaminephosphotransferase [K02851; EC 2.7.8.33, 2.7.8.35]
- dnl_42510: O-acyltransferase family protein [K19294]
- dnl_49040: Glycosyl transferase family II domain-containing protein [K11936; EC 2.4.1.-]
- cysE (dnl_18740): Serine acetyltransferase [K00640; EC 2.3.1.30]

This pathway is Exopolysaccharide biosynthesis - Desulfonema limicola.
KEGG pathway dli00543
Class: Metabolism > Glycan biosynthesis and metabolism

Extracellular polysaccharides or exopolysaccharides (EPS) are diverse macromolecules synthesized by microorganisms and secreted into the surrounding environment. Major parts of biofilms for bacterial communities are formed by exopolysaccharides, such as colonic acid, alginate, Psl polysaccharide, poly-N-acetyl-glucosamine and vibrio polysaccharide. Other examples of EPSs include amylovoran and stewartan in plant-pathogenic bacteria, as well as industrially used xanthan.
